Pathway: Virion - Ebolavirus, Lyssavirus and Morbillivirus - Scyliorhinus torazame (cloudy catshark)
KEGG pathway stoz03265
Organism: Scyliorhinus torazame (cloudy catshark) (Eukaryotes > Animals > other Vertebrates > Cartilaginous fishes)
Derived from the reference map by orthology, which does not show that the pathway is active here.
Only part of this genome's gene assignments is listed here.
Class: Genetic Information Processing > Information processing in viruses

## Genes
  chrna1 (140391679): nicotinic acetylcholine receptor alpha-1 [K04803]
  140386484: neural cell adhesion molecule [K06491]
